One subsystem of Lactobacillus acidifarinae DSM 19394 (Tjmoutinho/Lactobacillus), a genome-scale metabolic model of Levilactobacillus acidifarinae DSM 19394 = JCM 15949: 3 reactions and 9 genes.
The model file names no subsystems; reactions are grouped by the subsystem or pathway that their identifiers have in BiGG, VMH, KEGG or MetaCyc, so a group may be only a fragment of its pathway.

- NAD + (S)-3-Hydroxybutyryl-CoA <-> NADH + H+ + Acetoacetyl-CoA in the cytosol. (S)-3-Hydroxybutanoyl-CoA:NAD+ oxidoreductase (EC 1.1.1.211, 1.1.1.35), encoded by 1423715_._3_._peg_._2610 or 1423715_._3_._peg_._2610.
- 2 Acetyl-CoA <-> CoA + Acetoacetyl-CoA in the cytosol. Acetyl-CoA:acetyl-CoA C-acetyltransferase (EC 2.3.1.9), encoded by 1423715_._3_._peg_._1649 or 1423715_._3_._peg_._1649.
- NAD + 1-Alcohol <-> NADH + H+ + RCHO in the cytosol. primary_alcohol:NAD+ oxidoreductase (EC 1.1.1.1, 1.1.1.71), encoded by 1423715_._3_._peg_._280 or 1423715_._3_._peg_._46 or 1423715_._3_._peg_._563 or 1423715_._3_._peg_._599 or 1423715_._3_._peg_._67 or 1423715_._3_._peg_._987 or 1423715_._3_._peg_._988.

Genes: 1423715_._3_._peg_._2610, 1423715_._3_._peg_._1649, 1423715_._3_._peg_._280, 1423715_._3_._peg_._46, 1423715_._3_._peg_._563, 1423715_._3_._peg_._599, 1423715_._3_._peg_._67, 1423715_._3_._peg_._987, 1423715_._3_._peg_._988

Subsystem: Fatty Acid Degradation